EMBL GEMs Methylobacterium gossipiicola Gh 105: genome-scale metabolic model of Methylobacterium gossipiicola Gh 105
Built automatically with CarveMe from the RefSeq genome (Machado et al. 2018, PMID 30192979).

The model has 1667 reactions, 1219 metabolites and 755 genes. Metabolites by compartment: cytosol 838, periplasm 215, extracellular space 166.
The model file names no subsystems; reactions are grouped by the subsystem or pathway that their identifiers have in BiGG, VMH, KEGG or MetaCyc, so a group may be only a fragment of its pathway.

Subsystems (reactions, genes):
- Exchange and demand reactions: 166, 0
- Transport, Inner Membrane: 144, 66
- Glycerophospholipid metabolism: 144, 14
- Cofactor and Prosthetic Group Biosynthesis: 135, 113
- Cell Envelope Biosynthesis: 115, 46
- Transport, Outer Membrane Porin: 88, 4
- Nucleotide Salvage Pathway: 74, 58
- Alternate Carbon Metabolism: 71, 58
- Membrane Lipid Metabolism: 55, 21
- Transport: 53, 47
- Inorganic Ion Transport and Metabolism: 47, 37
- Murein Recycling: 32, 22
- Arginine and proline metabolism: 30, 25
- Transport, extracellular: 29, 14
- Transport, Outer Membrane: 25, 7
- Purine and Pyrimidine Biosynthesis: 23, 22
- Oxidative Phosphorylation: 22, 27
- Glycolysis / Gluconeogenesis: 21, 24
- Tyrosine, Tryptophan, and Phenylalanine Metabolism: 19, 25
- Lysine metabolism: 16, 6
- Methionine Metabolism: 16, 12
- Valine, leucine, and isoleucine metabolism: 15, 12
- PHAs Metabolism: 14, 1
- Cysteine Metabolism: 13, 21
- Threonine and Lysine Metabolism: 13, 16
- Folate Metabolism: 12, 8
- Pentose phosphate pathway: 12, 11
- Murein Biosynthesis: 12, 9
- Nitrogen metabolism: 11, 8
- Histidine metabolism: 11, 13
- Lipopolysaccharide Biosynthesis / Recycling: 11, 10
- Citric Acid Cycle: 10, 11
- Membrane Metabolism: 9, 1
- Alanine and Aspartate Metabolism: 8, 11
- Phosphate and sulfur: 8, 3
- Glycine and Serine Metabolism: 8, 8
- 4 hydroxyphenylacetate catabolism: 7, 3
- Vitamins and Cofactor Biosynthesis: 7, 5
- Reactions with no subsystem: 7, 6
- Aromatic Compound degradation: 6, 3
- Pyruvate metabolism: 6, 6
- Anaplerotic Reactions: 6, 8
- Lipids: 5, 3
- Carbohydrates and related molecules: 5, 2
- NAD Metabolism: 5, 5
- Nucleotides: 4, 3
- Methylglyoxal Metabolism: 4, 6
- Central Metabolism: 4, 6
- Glutamate metabolism: 4, 8
- Fatty Acid Degradation: 3, 4
- Butanoate metabolism: 3, 2
- Nucleotide Metabolism: 3, 3
- Sulfur metabolism: 3, 3
- Amino acids and related molecules: 3, 3
- Glycine, serine and threonine metabolism: 3, 2
- Putative Transporters: 3, 2
- Folate biosynthesis: 3, 4
- Polyprenyl Metabolism: 3, 2
- Valine, leucine and isoleucine degradation: 3, 2
- Fatty acid activation: 3, 2
- Fatty Acid Metabolism: 3, 0
- Fructose and mannose metabolism: 3, 3
- Glycine, serine, alanine, and threonine metabolism: 3, 3
- Nucleotides and nucleic acids: 3, 5
- TCA cycle: 2, 3
- Glycerolipid metabolism: 2, 2
- Other Amino Acid Metabolism: 2, 2
- Riboflavin metabolism: 2, 2
- Glyoxylate and dicarboxylate metabolism: 2, 4
- Glyoxylate Metabolism: 2, 1
- Biomass and maintenance functions: 2, 3
- Gluconeogenesis: 2, 3
- Respiration: 2, 1
- Xylan Metabolism: 2, 1
- Aromatic Compounds Degradation, B Ketoadipate pathway: 1, 0
- Benzoate degradation: 1, 1
- Urea cycle and metabolism of amino groups: 1, 1
- Aminosugars metabolism: 1, 0
- Carbohydrate Metabolism: 1, 0
- Vitamins & Cofactor Biosynthesis: 1, 1
- Propanoate metabolism: 1, 2
- Pyruvate Met: 1, 1
- Transport of unknown mechanism: 1, 0
- Coenzymes and prosthetic groups: 1, 1
- Stickland Reaction: 1, 1
- beta-Alanine metabolism: 1, 0
- Starch and sucrose metabolism: 1, 0
- Fatty acid synthesis: 1, 0
- Methane metabolism: 1, 6
- Membrane bioenergetics: 1, 0
- Glycolysis: 1, 2
- One carbon pool by folate: 1, 0
- Glutathione metabolism: 1, 2
- Tyrosine metabolism: 1, 2
- Channel-type facilitator: 1, 4
- Terpenoid backbone biosynthesis: 1, 1
- Inositol phosphate metabolism: 1, 1
- 1 2 Propanediol Catabolism: 1, 0
- Energy Metabolism: 1, 1
- Other: 1, 0
- Amino Acid Metabolism: 1, 2
- Aromatic Acid Breakdown: 1, 2
- Redox Metabolism: 1, 1
- Vitamin B6 metabolism: 1, 1
- Alternate Carbon source: 1, 0
- Secondary transporters: 1, 0
- Glycogen and sucrose metabolism: 1, 1
- Alanine, aspartate and glutamate metabolism: 1, 1
- Oxidoreduction of electron transfer metabolites: 1, 1
- SUCC transport: 1, 1
- Lipopolysaccharide biosynthesis: 1, 0
- Cofactor and Prosthetic Group Metabolism: 1, 3
- Tryptophan metabolism: 1, 2
- Aromatic Compounds Degradation, Toluene Pathway: 1, 0

Biomass reaction Biomass reaction: 0.000215957 10-Formyltetrahydrofolate + 0.497466 L-Alanine + 0.000215957 S-Adenosyl-L-methionine + 0.286451 L-Arginine + 0.233442 L-Asparagine + 0.233442 L-Aspartate + 52.4155 ATP + 0.00504062 Calcium + 0.00504062 Chloride + 0.000557809 Coenzyme A + 9.68419e-05 Co2+ + 0.129292 CTP + 0.000686609 Cu2+ + 0.0886878 L-Cysteine + 0.0253397 DATP + 0.0261638 DCTP + 0.0261638 DGTP + 0.0253397 DTTP + 0.000215957 Flavin adenine dinucleotide oxidized + 0.00650293 Fe2+ + 0.00756142 Fe3+ + 0.254849 L-Glutamine + 0.254849 L-Glutamate + 0.59329 Glycine + 0.208303 GTP + 47.0666 H2O + 0.0917461 L-Histidine + 0.281354 L-Isoleucine + 0.189029 Potassium + 0.436303 L-Leucine + 0.332324 L-Lysine + 0.148832 L-Methionine + 0.00840103 Magnesium + 0.000215957 5,10-Methylenetetrahydrofolate + 0.000669178 Mn2+ + 9.68419e-05 Menaquinol 8 + 0.00177318 Nicotinamide adenine dinucleotide + 0.000432883 Nicotinamide adenine dinucleotide phosphate + 0.179414 L-Phenylalanine + 0.214074 L-Proline + 0.000215957 Pyridoxal 5'-phosphate + 0.000215957 Riboflavin + 0.208977 L-Serine + 0.004201 Sulfate + 0.000215957 5,6,7,8-Tetrahydrofolate + 0.000215957 Thiamine diphosphate + 0.245675 L-Threonine + 0.0550478 L-Tryptophan + 0.133541 L-Tyrosine + 0.0968419 Undecaprenyl-diphospho-N-acetylmuramoyl-(N-acetylglucosamine)-L-ala-D-glu-meso-2,6-diaminopimeloyl-D-ala-D-ala + 0.139553 UTP + 0.409798 L-Valine + 0.000330231 Zinc => 52.2462 ADP + 52.2462 H+ + 52.242 Phosphate + 0.749462 Diphosphate